A KEGG organism pathway
Organism: Ceratosolen solmsi marchali (fig wasp) (Eukaryotes > Animals > Insects > Hymenoptera)
The steps and any description are KEGG's general ones. This genome's genes are matched to them by orthology.

## Interactions and regulation (reference wiring, genes placed by orthology)
- raptor binds Tor.
- Tor binds Lst8.
- The complex of raptor + Tor + Lst8 inhibits the complex of Atg1 + Atg13 + Atg101 by phosphorylation.
- The complex of raptor + Tor + Lst8 activates Tap42.
- Tap42 activates mts.
- mts inhibits the complex of Atg1 + Atg13 + Atg101 by dephosphorylation.
- Atg1 activates Atg13.
- Atg13 binds Atg101.
- Pi3K59F activates 1-Phosphatidyl-D-myo-inositol by phosphorylation.
- Atg10 activates Atg12.
- Atg5 binds Atg12.
- Atg16/105362409 [ATG16L1] binds the complex of Atg12 + Atg5.
- The complex of Atg16/105362409 [ATG16L1] + Atg12 + Atg5 indirectly activates Atg8a.
- The complex of Atg16/105362409 [ATG16L1] + Atg12 + Atg5 activates Atg3.
- Atg3 activates Atg8a.
- Atg4a activates Atg8a.
- Atg4a inhibits the complex of Atg8a + Phosphatidylethanolamine.
- Atg7 activates Atg12 and Atg8a.

## Genes
- raptor (105362360): regulatory-associated protein of mTOR isoform X1 [K07204]
- Tor (105365573): serine/threonine-protein kinase mTOR [K07203; EC 2.7.11.1]
- Lst8 (105366923): target of rapamycin complex subunit lst8 [K08266]
- Atg1 (105368928): serine/threonine-protein kinase unc-51 isoform X1 [K08269; EC 2.7.11.1]
- Atg13 (105365789): autophagy-related protein 13 isoform X1 [K08331]
- Atg101 (105367818): autophagy-related protein 101 isoform X1 [K19730]
- Tap42 (105366775): immunoglobulin-binding protein 1 [K17606]
- mts (105368684): serine/threonine-protein phosphatase 2A catalytic subunit beta isoform [K04382; EC 3.1.3.16]
- Atg9 (105365876): LOW QUALITY PROTEIN: autophagy-related protein 9A [K17907]
- Atg2 (105366917): autophagy-related protein 2 homolog A [K17906]
- Atg18a (105363476): WD repeat domain phosphoinositide-interacting protein 2 isoform X1 [K17908]
- Atg6 (105360962): beclin-1-like protein isoform X1 [K08334]
- Pi3K59F (105366147): phosphatidylinositol 3-kinase catalytic subunit type 3 [K00914; EC 2.7.1.137]
- Vps15 (105361529): phosphoinositide 3-kinase regulatory subunit 4 [K08333; EC 2.7.11.1]
- Atg12 (105361292): autophagy protein 12-like [K08336]
- Atg5 (105368777): autophagy protein 5 [K08339]
- Atg16 (105362233): autophagy-related protein 16-1-like [K17890]
- 105362409: autophagy-related protein 16-1-like [K17890]
- Atg7 (105363602): ubiquitin-like modifier-activating enzyme ATG7 [K08337]
- Atg10 (105361188): ubiquitin-like-conjugating enzyme ATG10 [K17888]
- Atg3 (105368700): ubiquitin-like-conjugating enzyme ATG3 [K08343]
- Atg8a (105368900): gamma-aminobutyric acid receptor-associated protein [K08341]
- Atg4a (105367312): cysteine protease ATG4B-like [K08342; EC 3.4.22.-]

This pathway is Autophagy - other - Ceratosolen solmsi marchali (fig wasp).
KEGG pathway csol04136
Class: Cellular Processes > Transport and catabolism
